Organism: Advenella mimigardefordensis DPN7. Proteins placed by automatic annotation (unreviewed entries).

Sub-pathway: L-ectoine from L-aspartate 4-semialdehyde
Step 1 of 3: diaminobutyrate--2-oxoglutarate transaminase (EC 2.6.1.76). Genes: ectB (MIM_c17770, W0PFM5)
  L-2,4-diaminobutanoate + 2-oxoglutarate = L-aspartate 4-semialdehyde + L-glutamate [RHEA:11160]
Step 2 of 3: diaminobutyrate acetyltransferase (EC 2.3.1.178). Genes: ectA (MIM_c17760, W0PEE7)
  L-2,4-diaminobutanoate + acetyl-CoA = (2S)-4-acetamido-2-aminobutanoate + CoA + H(+) [RHEA:16901]
Step 3 of 3: ectoine synthase (EC 4.2.1.108). Genes: ectC (MIM_c17780, W0PAI4)
  (2S)-4-acetamido-2-aminobutanoate = L-ectoine + H2O [RHEA:17281]

Pathway: ectoine biosynthesis (amine and polyamine biosynthesis) in Advenella mimigardefordensis DPN7.
